A KEGG organism pathway
Organism: Mycolicibacterium vanbaalenii (Prokaryotes > Bacteria > Actinomycetota > Mycolicibacterium)
The steps and any description are KEGG's general ones. This genome's genes are matched to them by orthology.

[Genes]
Mvan_2112: DNA ligase, NAD-dependent [K01972; EC 6.5.1.2]
Mvan_6030: primary replicative DNA helicase [K02314; EC 5.6.2.3]
Mvan_3814: DNA primase [K02316; EC 2.7.7.101]
Mvan_3361: DNA polymerase I [K02335; EC 2.7.7.7]
Mvan_2777: DNA polymerase III, alpha subunit [K02337; EC 2.7.7.7]
Mvan_0002: DNA polymerase III, beta subunit [K02338; EC 2.7.7.7]
Mvan_3913: DNA polymerase III, delta [K02340; EC 2.7.7.7]
Mvan_5394: DNA polymerase III, delta prime subunit [K02341; EC 2.7.7.7]
Mvan_5519: DNA polymerase III, epsilon subunit [K02342; EC 2.7.7.7]
Mvan_5534: DNA polymerase III, tau subunit [K02343; EC 2.7.7.7]
Mvan_6033: single-strand binding protein [K03111]
Mvan_4905: ribonuclease H [K03469; EC 3.1.26.4]
Mvan_2194: RNase HII [K03470; EC 3.1.26.4]
Mvan_3618: Phosphoglycerate mutase [K22316; EC 3.1.26.4, 3.1.3.73]

The pathway described above: DNA replication - Mycolicibacterium vanbaalenii
KEGG pathway mva03030
Class: Genetic Information Processing > Replication and repair
